One subsystem of AGORA2 Serratia marcescens subsp marcescens Db11, a genome-scale metabolic model of Serratia marcescens subsp marcescens Db11, version 2.01: 7 reactions and 9 genes.

- (S)-2-Acetolactate + H+ → (R)-Acetoin + CO2 in the cytosol. acetolactate decarboxylase (EC 4.1.1.5), encoded by g.245248.CDS.2306.
- (R)-Acetoin + CoA + NAD+ ⇌ Acetaldehyde + Acetyl-CoA + H+ + NADH in the cytosol. acetoin dehydrogenase complex (EC 2.3.1.190), no gene assigned.
- crotonoyl-CoA(4-) + H+ + NADH ⇌ Butanoyl-CoA + NAD+ in the cytosol. acyl-CoA dehydrogenase (butanoyl-CoA) (EC 1.3.8.1), encoded by g.245248.CDS.500.
- (R)-3-hydroxybutyrate + NAD+ ⇌ Acetoacetate + H+ + NADH in the cytosol. (R)-3-Hydroxybutanoate:NAD+ oxidoreductase (EC 1.1.1.30), encoded by g.245248.CDS.4079 or g.245248.CDS.745.
- D-Malate + NAD+ → CO2 + NADH + Pyruvate in the cytosol. malate decarboxylating oxidoreductase (decarboxylating) (EC 1.1.1.83), encoded by g.245248.CDS.3398 and g.245248.CDS.3398.
- Acetoacetyl-CoA + H+ + NADPH → (S)-3-hydroxybutanoyl-CoA(4-) + NADP+ in the cytosol. acetoacetyl-CoA reductase reversible, encoded by (g.245248.CDS.4159 or g.245248.CDS.1241) or (g.245248.CDS.4159 or g.245248.CDS.1241).
- (S)-3-hydroxybutanoyl-CoA(4-) ⇌ (R)-3-hydroxybutanoyl-CoA(4-) in the cytosol. (S)-3-Hydroxybutanoyl-coa[c] 3-epimerase (EC 5.1.2.3), encoded by (g.245248.CDS.2035 or g.245248.CDS.4118) or (g.245248.CDS.4118 or g.245248.CDS.2035).

Genes: g.245248.CDS.2035, g.245248.CDS.4118, g.245248.CDS.2306, g.245248.CDS.500, g.245248.CDS.4079, g.245248.CDS.745, g.245248.CDS.3398, g.245248.CDS.4159, g.245248.CDS.1241

Subsystem: Butanoate metabolism